A KEGG organism pathway
Organism: Lichenihabitans sp. PAMC28606 (Prokaryotes > Bacteria > Alphaproteobacteria > Lichenihabitans)
The steps and any description are KEGG's general ones. This genome's genes are matched to them by orthology.

## Interactions and regulation (reference wiring, genes placed by orthology)
Key: -> activation, -| inhibition, => induced expression, =| repressed expression, --- binding, -+- dissociation, ..> indirect effect, -/- lost interaction, ... state change.
LGH83_13085 [MMAB] -> Cob(II)alamin (binding/association)
Cobamide coenzyme -> scpA/LGH83_16610 [MUT]

## Genes
LGH83_13085: cob(I)yrinic acid a,c-diamide adenosyltransferase [K00798; EC 2.5.1.17]
scpA (LGH83_16605): methylmalonyl-CoA mutase [K01847; EC 5.4.99.2]
LGH83_16610: methylmalonyl-CoA mutase family protein [K01847; EC 5.4.99.2]
metH (LGH83_16425): methionine synthase [K00548; EC 2.1.1.13]

Name of this pathway: Cobalamin transport and metabolism - Lichenihabitans sp. PAMC28606
KEGG pathway liz04980
Class: Organismal Systems > Digestive system
